Pathway: Fluorobenzoate degradation - Marinobacterium iners
KEGG pathway mgeo00364
Organism: Marinobacterium iners (Prokaryotes > Bacteria > other Gammaproteobacteria > Marinobacterium)
Projected from a reference pathway through KEGG orthologs, so not all of it need apply to this organism.
Class: Metabolism > Xenobiotics biodegradation and metabolism

Reactions:
  2-Fluorobenzoate => 2-Fluorocyclohexadiene-cis,cis-1,2-diol-1-carboxylate. 2-Fluorobenzoate + NADH + H+ + Oxygen <=> 2-Fluorocyclohexadiene-cis,cis-1,2-diol-1-carboxylate + NAD+ (R08100, EC 1.14.12.10). Catalysed by benzoate/toluate 1,2-dioxygenase subunit alpha: benA (CFI10_04825); benzoate/toluate 1,2-dioxygenase subunit beta: CFI10_04830; benzoate/toluate 1,2-dioxygenase reductase component: CFI10_04835.
  2-Fluorobenzoate => 6-Fluorocyclohexadiene-cis,cis-1,2-diol-1-carboxylate. 2-Fluorobenzoate + NADH + H+ + Oxygen <=> 6-Fluorocyclohexadiene-cis,cis-1,2-diol-1-carboxylate + NAD+ (R08101, EC 1.14.12.10). Catalysed by benzoate/toluate 1,2-dioxygenase subunit alpha: benA; benzoate/toluate 1,2-dioxygenase subunit beta: CFI10_04830; benzoate/toluate 1,2-dioxygenase reductase component: CFI10_04835.
  3-Fluorobenzoate => 3-Fluorocyclohexadiene-cis,cis-1,2-diol-1-carboxylate. 3-Fluorobenzoate + NADH + Oxygen + H+ <=> 3-Fluorocyclohexadiene-cis,cis-1,2-diol-1-carboxylate + NAD+ (R08108, EC 1.14.12.10). Catalysed by benzoate/toluate 1,2-dioxygenase subunit alpha: benA; benzoate/toluate 1,2-dioxygenase subunit beta: CFI10_04830; benzoate/toluate 1,2-dioxygenase reductase component: CFI10_04835.
  3-Fluorocyclohexadiene-cis,cis-1,2-diol-1-carboxylate => 3-Fluorocatechol. 3-Fluorocyclohexadiene-cis,cis-1,2-diol-1-carboxylate + NAD+ <=> 3-Fluorocatechol + NADH + CO2 + H+ (R08111, EC 1.3.1.25). Catalysed by dihydroxycyclohexadiene carboxylate dehydrogenase: benD (CFI10_04840).
  3-Fluorobenzoate => 5-Fluorocyclohexadiene-cis,cis-1,2-diol-1-carboxylate. 3-Fluorobenzoate + NADH + H+ + Oxygen <=> 5-Fluorocyclohexadiene-cis,cis-1,2-diol-1-carboxylate + NAD+ (R08109, EC 1.14.12.10). Catalysed by benzoate/toluate 1,2-dioxygenase subunit alpha: benA; benzoate/toluate 1,2-dioxygenase subunit beta: CFI10_04830; benzoate/toluate 1,2-dioxygenase reductase component: CFI10_04835.
  5-Fluorocyclohexadiene-cis,cis-1,2-diol-1-carboxylate => 4-Fluorocatechol. 5-Fluorocyclohexadiene-cis,cis-1,2-diol-1-carboxylate + NAD+ <=> 4-Fluorocatechol + NADH + CO2 + H+ (R08112, EC 1.3.1.25). Catalysed by dihydroxycyclohexadiene carboxylate dehydrogenase: benD.
  4-Fluorobenzoate => 4-Fluorocyclohexadiene-cis,cis-1,2-diol-1-carboxylate. 4-Fluorobenzoate + NADH + H+ + Oxygen <=> 4-Fluorocyclohexadiene-cis,cis-1,2-diol-1-carboxylate + NAD+ (R08110, EC 1.14.12.10). Catalysed by benzoate/toluate 1,2-dioxygenase subunit alpha: benA; benzoate/toluate 1,2-dioxygenase subunit beta: CFI10_04830; benzoate/toluate 1,2-dioxygenase reductase component: CFI10_04835.
  4-Fluorocyclohexadiene-cis,cis-1,2-diol-1-carboxylate => 4-Fluorocatechol. 4-Fluorocyclohexadiene-cis,cis-1,2-diol-1-carboxylate + NAD+ <=> 4-Fluorocatechol + NADH + CO2 + H+ (R08113, EC 1.3.1.25). Catalysed by dihydroxycyclohexadiene carboxylate dehydrogenase: benD.
